Organism: Carex littledalei. Proteins placed by automatic annotation (unreviewed entries).

Sub-pathway: UMP from uridine
Step 1 of 1: uridine/cytidine kinase (EC 2.7.1.48). Genes: FCM35_KLT21725 (A0A833VCU1)
  uridine + ATP = UMP + ADP + H(+) [RHEA:16825]
  cytidine + ATP = CMP + ADP + H(+) [RHEA:24674]
Step 1 of 1: uridine/cytidine kinase (EC 2.7.1.48). Genes: FCM35_KLT17785 (A0A833VVN1)
  cytidine + ATP = CMP + ADP + H(+) [RHEA:24674]
  uridine + ATP = UMP + ADP + H(+) [RHEA:16825]

Not placed at a step:
Member: cinnamyl-alcohol dehydrogenase (EC 1.1.1.195); coniferyl-alcohol dehydrogenase (EC 1.1.1.194). Genes: FCM35_KLT00333 (A0A833RAE6)
  (E)-caffeyl alcohol + NADP(+) = (E)-caffeyl aldehyde + NADPH + H(+) [RHEA:45728]
  (E)-cinnamyl alcohol + NADP(+) = (E)-cinnamaldehyde + NADPH + H(+) [RHEA:10392]
  (E)-4-coumaroyl alcohol + NADP(+) = (E)-4-coumaraldehyde + NADPH + H(+) [RHEA:45724]
  (E)-sinapyl alcohol + NADP(+) = (E)-sinapaldehyde + NADPH + H(+) [RHEA:45704]
  (E)-coniferol + NADP(+) = (E)-coniferaldehyde + NADPH + H(+) [RHEA:22444]
Other members. Genes: FCM35_KLT07818 (A0A833QJA6), FCM35_KLT01687 (A0A833RDC9), FCM35_KLT00331 (A0A833RW51), FCM35_KLT00334 (A0A833VLC1)

Pathway: UMP biosynthesis via salvage pathway (pyrimidine metabolism) in Carex littledalei.
